A KEGG organism pathway
Organism: Thermoleophilum album (Prokaryotes > Bacteria > Actinomycetota > Thermoleophilum)
Genes are placed on KEGG's reference pathway by orthology. The organism may not use every step.

## Genes
JDY09_08770: DNA-directed RNA polymerase subunit beta [K03043; EC 2.7.7.6]
JDY09_08765: DNA-directed RNA polymerase subunit beta' [K03046; EC 2.7.7.6]
JDY09_08585: DNA-directed RNA polymerase subunit alpha [K03040; EC 2.7.7.6]
rpoZ (JDY09_05290): DNA-directed RNA polymerase subunit omega [K03060; EC 2.7.7.6]

This pathway is RNA polymerase - Thermoleophilum album.
KEGG pathway talu03020
Class: Genetic Information Processing > Transcription
